Methionine Metabolism in Marinobacter nanhaiticus D15 8W
Subsystem of EMBL GEMs Marinobacter nanhaiticus D15 8W, a genome-scale metabolic model of Marinobacter nanhaiticus D15 8W. It holds 13 reactions and 14 genes.
The model file names no subsystems; reactions are grouped by the subsystem or pathway that their identifiers have in BiGG, VMH, KEGG or MetaCyc, so a group may be only a fragment of its pathway.

reaction | equation | compartment | EC | gene rule | PMID
Homoserine O trans acetylase | Acetyl-CoA + L-Homoserine <=> CoA + O Acetyl L homoserine | cytosol | 2.3.1.31 | WP_004578948.1 and WP_004578949.1 | -
O acetylhomoserine  thiol  lyase | Hydrogen sulfide + O Acetyl L homoserine => Acetate + H+ + L-Homocysteine | cytosol | 2.5.1.49 | WP_004583026.1 | -
Adenosylhomocysteinase | S-Adenosyl-L-homocysteine + H2O <=> Adenosine + L-Homocysteine | cytosol | 3.3.1.1 | WP_004580687.1 | -
Cystathionine beta synthase | L-Homocysteine + L-Serine => L-Cystathionine + H2O | cytosol | 4.2.1.22 | WP_004580921.1 | -
Cystathionine g lyase | L-Cystathionine + H2O => 2-Oxobutanoate + L-Cysteine + Ammonium | cytosol | 4.4.1.1 | - | -
Homocysteine S-methyltransferase | S-Adenosyl-L-methionine + L-Homocysteine => S-Adenosyl-L-homocysteine + H+ + L-Methionine | cytosol | 2.1.1.10 | WP_004580266.1 | -
Methionine adenosyltransferase | ATP + H2O + L-Methionine => S-Adenosyl-L-methionine + Phosphate + Diphosphate | cytosol | 2.5.1.6 | WP_004580688.1 | -
Methionine oxidation (spontaneous) | Hydrogen peroxide + L-Methionine => H2O + L-Methionine Sulfoxide | cytosol | - | none (spontaneous) | -
L-methionine-S-oxide reductase | L-Methionine Sulfoxide + Reduced thioredoxin => H2O + L-Methionine + Oxidized thioredoxin | cytosol | 1.8.4.14 | WP_004579272.1 or WP_004580364.1 | -
Methionine oxidation 2 (spontaneous) | Hydrogen peroxide + L-Methionine => H2O + L-methionine-R-sulfoxide | cytosol | - | none (spontaneous) | -
L-methionine-R-sulfoxide reductase | L-methionine-R-sulfoxide + Reduced thioredoxin => H2O + L-Methionine + Oxidized thioredoxin | cytosol | 1.8.4.14 | WP_004579272.1 or (WP_004579006.1 and WP_004580365.1) or (WP_004579256.1 and WP_004580365.1) or (WP_004580365.1 and WP_004580446.1) | -
Methionine synthase | 5-Methyltetrahydrofolate + L-Homocysteine => H+ + L-Methionine + 5,6,7,8-Tetrahydrofolate | cytosol | 2.1.1.13 | WP_004582403.1 | -
METS | 5-Methyltetrahydrofolate + L-Homocysteine => L-Methionine + 5,6,7,8-Tetrahydrofolate | cytosol | 2.1.1.13 | WP_004582403.1 | -

Genes: WP_004580687.1, WP_004583026.1, WP_004580921.1, WP_004580266.1, WP_004578948.1, WP_004578949.1, WP_004580688.1, WP_004582403.1, WP_004579272.1, WP_004580364.1, WP_004579006.1, WP_004580365.1, WP_004579256.1, WP_004580446.1